RrC3755_p1 targets (part 3 of 3)
Raphanus raphanistrum, PlantRegMap

Method: promoter scan with the factor's binding motif, no further support

Genes with the motif in their promoter, continued:
RrC3862_p2 RrC1999_p3 RrC13547_p1 RrC6534_p1 RrC1822_p5 RrC17947_p1 RrC661_p3 RrC3681_p1 RrC127_p5 RrC1741_p4 RrC230_p5 RrC2791_p1 RrC304_p2 RrC3087_p3 RrC176_p10 RrC9874_p1 RrC1838_p3 RrC3016_p2 RrC3767_p2 RrC105_p1 RrC10817_p1 RrC699_p1 RrC2951_p2 RrC2765_p1 RrC2280_p2
RrC2275_p2 RrC194_p2 RrC13987_p2 RrC3484_p2 RrC18414_p1 RrC11792_p1 RrC713_p6 RrC467_p4 RrC8397_p2 RrC14090_p2 RrC1201_p3 RrC441_p2 RrC215_p1 RrC2847_p3 RrC7126_p2 RrC2149_p2 RrC5567_p2 RrC18229_p2 RrC851_p4 RrC1939_p1 RrC53_p3 RrC5177_p2 RrC1968_p3 RrC1954_p4 RrC2451_p4
RrC646_p3 RrC17696_p1 RrC8792_p1 RrC7516_p1 RrC32930_p1 RrC2305_p2 RrC13096_p1 RrC4439_p2 RrC600_p7 RrC5854_p3 RrC4841_p2 RrC5273_p2 RrC7918_p3 RrC272_p1 RrC935_p3 RrC18044_p1 RrC10729_p1 RrC6819_p1 RrC4301_p3 RrC10860_p1 RrC2636_p4 RrC27194_p1 RrC3201_p1 RrC94_p5 RrC6462_p2
RrC2272_p1 RrC9074_p1 RrC1729_p3 RrC13_p11 RrC7903_p1 RrC959_p4 RrC3148_p3 RrC3255_p2 RrC359_p5 RrC406_p2 RrC5175_p3 RrC6856_p2 RrC25_p1 RrC1561_p2 RrC5408_p1 RrC13874_p1 RrC8946_p1 RrC216_p2 RrC10975_p1 RrC7017_p1 RrC2810_p2 RrC3617_p4 RrC9164_p2 RrC5188_p1 RrC7172_p2
RrC6786_p3 RrC4541_p2 RrC4539_p3 RrC13707_p1 RrC609_p3 RrC4262_p1 RrC1654_p3 RrC1737_p2 RrC3923_p2 RrC11452_p2 RrC23245_p1 RrC346_p4 RrC4068_p2 RrC2815_p2 RrC6510_p1 RrC5089_p3 RrC1106_p8 RrC194_p1 RrC158_p4 RrC10341_p1 RrC2035_p1 RrC345_p11 RrC13378_p1 RrC9848_p2 RrC17927_p1
RrC2280_p1 RrC18351_p1 RrC641_p3 RrC80_p7 RrC9653_p1 RrC12186_p1 RrC11767_p1 RrC9119_p1 RrC7897_p2 RrC7120_p2 RrC21576_p1 RrC7735_p2 RrC11594_p1 RrC4876_p2 RrC8_p11 RrC13204_p1 RrC1413_p3 RrC6731_p2 RrC9704_p1 RrC4761_p2 RrC5503_p1 RrC383_p5 RrC210_p12 RrC3302_p1 RrC588_p4
RrC7520_p1 RrC9641_p2 RrC320_p1 RrC6606_p2 RrC955_p1 RrC572_p5 RrC2484_p4 RrC292_p4 RrC19533_p1 RrC1296_p3 RrC9295_p1 RrC2909_p2 RrC5918_p2 RrC1313_p4 RrC78_p8 RrC322_p10 RrC12263_p2 RrC2556_p1 RrC754_p7 RrC1148_p3 RrC2273_p1 RrC2531_p1 RrC151_p12 RrC4868_p2 RrC20345_p1
RrC8548_p1 RrC7510_p2 RrC22450_p1 RrC12134_p1 RrC1060_p6 RrC5947_p1 RrC14827_p1 RrC6701_p2 RrC1892_p3 RrC17770_p1 RrC2363_p4 RrC25300_p1 RrC1344_p2 RrC3695_p1 RrC7996_p1 RrC3087_p4 RrC632_p7 RrC2562_p2 RrC3631_p2 RrC1369_p4 RrC6372_p1 RrC2991_p1 RrC160_p3 RrC38011_p1 RrC1_p13
RrC83_p6 RrC1651_p3 RrC1149_p4 RrC15577_p1 RrC2893_p2 RrC12298_p2 RrC877_p7 RrC15770_p1 RrC1366_p4 RrC930_p4 RrC19568_p1 RrC2223_p3 RrC3992_p1 RrC1882_p2 RrC4746_p1 RrC28701_p1 RrC599_p4 RrC2929_p4 RrC9169_p3 RrC82_p2 RrC10070_p1 RrC13958_p1 RrC3095_p2 RrC14398_p1 RrC205_p9
RrC18232_p1 RrC3648_p2 RrC17008_p1 RrC858_p3 RrC3940_p1 RrC3411_p1 RrC1268_p3 RrC3375_p4 RrC13602_p2 RrC6025_p3 RrC3787_p2 RrC1371_p2 RrC4337_p1 RrC1893_p4 RrC10592_p3 RrC815_p2 RrC3138_p1 RrC3028_p1 RrC125_p7 RrC1503_p2 RrC1319_p7 RrC11038_p1 RrC22123_p1 RrC2931_p4 RrC195_p6
RrC3401_p2 RrC345_p5 RrC8814_p2 RrC10079_p4 RrC21718_p1 RrC340_p3 RrC1239_p3 RrC4093_p1 RrC3217_p1 RrC3341_p7 RrC9115_p1 RrC13987_p1 RrC13245_p1 RrC1786_p1 RrC13001_p1 RrC5505_p1 RrC1617_p1 RrC2606_p1 RrC21519_p1 RrC54_p3 RrC200_p4 RrC19065_p1 RrC146_p5 RrC5459_p1 RrC6207_p1
RrC1348_p1 RrC75_p5 RrC10594_p2 RrC3014_p3 RrC727_p4 RrC8501_p2 RrC2080_p3 RrC5673_p2 RrC1834_p2 RrC1532_p4 RrC23258_p1 RrC4024_p2 RrC18409_p1 RrC91_p7 RrC7859_p3 RrC750_p4 RrC1649_p4 RrC21770_p1 RrC4591_p2 RrC1625_p2 RrC183_p1 RrC2116_p4 RrC4625_p1 RrC1725_p1 RrC4332_p2
RrC7_p4 RrC4289_p3 RrC2107_p4 RrC4577_p4 RrC2719_p4 RrC17631_p1 RrC4520_p2 RrC815_p7 RrC3760_p4 RrC5057_p1 RrC37_p1 RrC20293_p1 RrC17854_p1 RrC2079_p3 RrC7572_p1 RrC4553_p1 RrC14505_p1 RrC20109_p1 RrC1602_p3 RrC799_p1 RrC19523_p1 RrC5421_p4 RrC4_p9 RrC2271_p2 RrC1614_p3
RrC7064_p1 RrC11452_p1 RrC7544_p3 RrC1942_p2 RrC2334_p1 RrC16_p8 RrC17508_p2 RrC1301_p3 RrC7629_p3 RrC621_p1 RrC8948_p1 RrC406_p1 RrC18714_p1 RrC23313_p1 RrC1033_p2 RrC8991_p2 RrC4201_p1 RrC130_p9 RrC772_p2 RrC94_p3 RrC27814_p1 RrC13532_p1 RrC277_p1 RrC1229_p5 RrC1746_p2
RrC3660_p5 RrC4763_p2 RrC374_p4 RrC4193_p3 RrC3441_p3 RrC3120_p3 RrC5651_p2 RrC38886_p1 RrC4209_p3 RrC2736_p1 RrC8475_p2 RrC3999_p4 RrC30669_p1 RrC328_p6 RrC9667_p2 RrC21787_p1 RrC7777_p1 RrC302_p7 RrC9899_p1 RrC1633_p3 RrC612_p4 RrC502_p2 RrC2536_p3 RrC1742_p4 RrC1993_p1
RrC2963_p3 RrC995_p4 RrC1406_p5 RrC719_p4 RrC5168_p2 RrC908_p2 RrC584_p6 RrC23937_p1 RrC21479_p1 RrC4688_p2 RrC5740_p1 RrC14324_p1 RrC958_p1 RrC6169_p1 RrC10372_p1 RrC10923_p1 RrC2903_p2 RrC5580_p1 RrC5442_p4 RrC8185_p3 RrC97_p6 RrC4923_p1 RrC15012_p1 RrC37013_p1 RrC159_p4
RrC10228_p1 RrC7185_p1 RrC6373_p2 RrC127_p6 RrC277_p8 RrC12150_p2 RrC11375_p2 RrC2170_p3 RrC8218_p3 RrC1838_p2 RrC7057_p2 RrC6923_p2 RrC372_p2 RrC1886_p2 RrC21531_p1 RrC2145_p1 RrC524_p3 RrC16896_p1 RrC7325_p2 RrC19905_p1 RrC16853_p1 RrC9786_p1 RrC19801_p1 RrC3501_p1 RrC30938_p1
RrC7538_p2 RrC3807_p1 RrC32034_p1 RrC546_p7 RrC33750_p1 RrC12483_p1 RrC6455_p1 RrC2003_p6 RrC11700_p3 RrC15695_p1 RrC4834_p2 RrC528_p7 RrC46_p10 RrC4218_p2 RrC904_p3 RrC1792_p3 RrC4104_p1 RrC734_p1 RrC780_p1 RrC14349_p1 RrC321_p2 RrC13609_p1 RrC785_p1 RrC7242_p1 RrC11386_p2
RrC17123_p1 RrC15226_p1 RrC10497_p2 RrC9542_p1 RrC6751_p2 RrC876_p2 RrC3804_p3 RrC6835_p2 RrC2912_p5 RrC1623_p4 RrC17852_p1 RrC5318_p3 RrC4554_p2 RrC565_p7 RrC4240_p3 RrC1219_p3 RrC6855_p1 RrC2558_p1 RrC278_p3 RrC2210_p1 RrC1280_p6 RrC547_p1 RrC553_p2 RrC2833_p2 RrC759_p1
RrC808_p2 RrC5358_p3 RrC25_p9 RrC2189_p2 RrC12562_p1 RrC11568_p1 RrC1225_p8 RrC20378_p1 RrC115_p12 RrC13007_p1 RrC11405_p1 RrC4430_p3 RrC4179_p2 RrC5031_p1 RrC14885_p1 RrC9736_p1 RrC414_p5 RrC1616_p1 RrC3740_p2 RrC12361_p1 RrC1866_p4 RrC10850_p3 RrC294_p7 RrC10907_p1 RrC3687_p2
RrC20597_p1 RrC2041_p2 RrC8216_p1 RrC74_p2 RrC12348_p1 RrC6861_p2 RrC26842_p1 RrC2894_p1 RrC5246_p1 RrC4029_p1 RrC117_p3 RrC7_p8 RrC936_p3 RrC3572_p1 RrC8348_p1 RrC4714_p1 RrC1643_p3 RrC303_p1 RrC13572_p1 RrC2507_p1 RrC93_p1 RrC19206_p1 RrC28226_p1 RrC8129_p2 RrC1894_p5
RrC1788_p4 RrC151_p7 RrC39243_p1 RrC10727_p1 RrC8723_p1 RrC8277_p1 RrC7543_p3 RrC1800_p1 RrC15948_p1 RrC2161_p2 RrC3351_p2 RrC2294_p1 RrC14226_p1 RrC5201_p1 RrC12551_p2 RrC475_p1 RrC1933_p2 RrC1978_p2 RrC8788_p1 RrC25982_p1 RrC398_p3 RrC3556_p3 RrC1956_p6 RrC28192_p1 RrC121_p5
RrC1045_p2 RrC4951_p1 RrC5205_p1 RrC809_p2 RrC676_p4 RrC5417_p2 RrC7561_p1 RrC11168_p2 RrC29955_p1 RrC8505_p1 RrC203_p3 RrC4457_p1 RrC2986_p1 RrC162_p5 RrC645_p6 RrC1360_p1 RrC115_p8 RrC6589_p3 RrC18245_p1 RrC8725_p1 RrC9522_p3 RrC15168_p1 RrC9359_p1 RrC781_p1 RrC1129_p4
RrC1921_p5 RrC12982_p1 RrC4590_p1 RrC19483_p1 RrC4476_p3 RrC10137_p1 RrC10797_p2 RrC30794_p1 RrC483_p2 RrC21783_p1 RrC2773_p6 RrC179_p3 RrC14841_p1 RrC2784_p2 RrC4790_p4 RrC1941_p3 RrC21204_p1 RrC241_p6 RrC9145_p2 RrC6734_p3 RrC7398_p2 RrC1778_p1 RrC102_p12 RrC357_p6 RrC342_p9
RrC379_p1 RrC198_p10 RrC5510_p4 RrC19111_p1 RrC499_p3 RrC285_p6 RrC1602_p5 RrC173_p11 RrC9880_p1 RrC181_p2 RrC13388_p2 RrC12217_p1 RrC13039_p1 RrC9791_p1 RrC11_p19 RrC1041_p3 RrC6261_p2 RrC1163_p1 RrC15098_p1 RrC1355_p3 RrC2919_p1 RrC1469_p2 RrC404_p5 RrC9369_p1 RrC19045_p2
RrC3037_p1 RrC8232_p2 RrC186_p1 RrC27135_p1 RrC3307_p2 RrC31214_p1 RrC1389_p4 RrC4494_p1 RrC3644_p2 RrC4093_p2 RrC5816_p2 RrC16420_p2 RrC8650_p1 RrC9421_p1 RrC1606_p1 RrC211_p2 RrC6979_p1 RrC1161_p4 RrC1298_p3 RrC14_p12 RrC8333_p2 RrC4550_p2 RrC1469_p3 RrC3668_p4 RrC1371_p3
RrC1575_p2 RrC104_p4 RrC192_p9 RrC4198_p1 RrC4986_p1 RrC2480_p5 RrC823_p11 RrC3195_p2 RrC15956_p1 RrC2950_p3 RrC3842_p2 RrC1438_p2 RrC981_p2 RrC12365_p2 RrC9773_p1 RrC5086_p3 RrC949_p7 RrC11885_p2 RrC12530_p1 RrC12315_p1 RrC247_p3 RrC8588_p1 RrC472_p5 RrC116_p8 RrC880_p2
RrC5715_p1 RrC1822_p2 RrC538_p1 RrC82_p7 RrC32686_p1 RrC94_p8 RrC253_p2 RrC27566_p1 RrC15891_p1 RrC15348_p1 RrC2279_p1 RrC23747_p1 RrC3359_p2 RrC743_p3 RrC1136_p4 RrC1736_p1 RrC3807_p3 RrC2559_p1 RrC5380_p2 RrC10261_p1 RrC2710_p1 RrC4931_p2 RrC8176_p2 RrC1372_p4 RrC14419_p2
RrC114_p1 RrC11985_p2 RrC3762_p2 RrC10055_p1 RrC1026_p2 RrC1164_p5 RrC2078_p4 RrC2_p16 RrC7841_p2 RrC10847_p3 RrC2456_p4 RrC19564_p1 RrC1033_p4 RrC1263_p3 RrC4915_p1 RrC5978_p1 RrC19544_p1 RrC15787_p1 RrC9644_p2 RrC1733_p2 RrC3431_p1 RrC7610_p3 RrC5572_p1 RrC4923_p2 RrC3488_p3
RrC1051_p6 RrC941_p2 RrC15265_p1 RrC10455_p1 RrC4_p10 RrC1637_p3 RrC11868_p1 RrC9798_p1 RrC19407_p1 RrC540_p5 RrC945_p3 RrC2530_p3 RrC3512_p1 RrC4463_p3 RrC20850_p2 RrC103_p3 RrC255_p6 RrC708_p4 RrC1653_p4 RrC47590_p1 RrC448_p3 RrC577_p2 RrC10136_p1 RrC524_p5 RrC7563_p2
RrC28070_p1 RrC455_p5 RrC15148_p1 RrC741_p3 RrC4195_p3 RrC206_p3 RrC14738_p1 RrC2120_p2 RrC97_p2 RrC5232_p1 RrC5930_p3 RrC9370_p1 RrC9086_p3 RrC3287_p3 RrC27859_p1 RrC7814_p1 RrC5752_p2 RrC6814_p1 RrC11846_p1 RrC4769_p1 RrC4915_p2 RrC21182_p1 RrC8495_p2 RrC1454_p2 RrC1648_p1
RrC53288_p1 RrC9608_p2 RrC2577_p4 RrC2084_p1 RrC3729_p1 RrC7047_p2 RrC11336_p1 RrC16349_p1 RrC6885_p1 RrC15355_p2 RrC10851_p1 RrC14763_p2 RrC4082_p1 RrC1021_p2 RrC1982_p2 RrC637_p6 RrC2750_p1 RrC6851_p2 RrC513_p2 RrC10870_p1 RrC2797_p4 RrC1690_p1 RrC13807_p1 RrC1429_p1 RrC4939_p3
RrC798_p6 RrC6359_p1 RrC7493_p1 RrC597_p1 RrC1635_p6 RrC881_p4 RrC8660_p1 RrC545_p6 RrC3621_p2 RrC36791_p1 RrC6400_p1 RrC16181_p1 RrC2433_p5 RrC3800_p2 RrC329_p2 RrC9154_p1 RrC633_p7 RrC5442_p1 RrC6468_p4 RrC4357_p2 RrC138_p4 RrC3020_p3 RrC5865_p2 RrC867_p1 RrC1258_p2
RrC2711_p3 RrC417_p6 RrC5627_p2 RrC5629_p1 RrC10043_p1 RrC1269_p5 RrC663_p4 RrC858_p5 RrC2277_p2 RrC4643_p2 RrC63_p11 RrC24157_p1 RrC2460_p3 RrC18360_p1 RrC15600_p1 RrC6564_p1 RrC1431_p5 RrC481_p5 RrC361_p5 RrC32297_p1 RrC3397_p2 RrC969_p4 RrC13189_p1 RrC2031_p5 RrC2647_p3
RrC447_p5 RrC2046_p4 RrC791_p1 RrC12458_p1 RrC4000_p1 RrC590_p6 RrC6195_p3 RrC18542_p1 RrC11562_p2 RrC9865_p2 RrC2479_p1 RrC7944_p1 RrC2501_p1 RrC7579_p1 RrC7375_p1 RrC2878_p2 RrC6382_p1 RrC412_p7 RrC1755_p5 RrC451_p6 RrC1815_p3 RrC5770_p2 RrC8464_p1 RrC2108_p6 RrC4443_p2
RrC878_p6 RrC42715_p1 RrC4263_p2 RrC224_p5 RrC1419_p4 RrC3692_p1 RrC1454_p6 RrC958_p2 RrC693_p6 RrC2643_p3 RrC19474_p1 RrC3998_p1 RrC3333_p1 RrC27_p8 RrC4141_p2 RrC318_p8 RrC2241_p4 RrC1362_p5 RrC3721_p1 RrC700_p1 RrC429_p7 RrC3220_p2 RrC1717_p6 RrC507_p3 RrC19087_p1
RrC11233_p1 RrC104_p2 RrC10747_p2 RrC257_p3 RrC33203_p1 RrC32108_p1 RrC8749_p2 RrC5117_p1 RrC8846_p1 RrC941_p5 RrC1328_p3 RrC13274_p1 RrC1118_p4 RrC3331_p1 RrC33718_p1 RrC133_p4 RrC11666_p2 RrC374_p3 RrC2397_p5 RrC8740_p1 RrC808_p4 RrC4756_p1 RrC933_p5 RrC1709_p3 RrC5323_p2
RrC37666_p1 RrC19157_p1 RrC2383_p1 RrC9780_p1 RrC727_p7 RrC3435_p1 RrC171_p10 RrC8667_p1 RrC31219_p1 RrC8863_p1 RrC14095_p1 RrC1798_p3 RrC14653_p1 RrC4282_p1 RrC836_p1 RrC7893_p1 RrC956_p2 RrC4239_p1 RrC15264_p1 RrC19854_p1 RrC14631_p1 RrC3553_p1 RrC8294_p1 RrC2914_p3 RrC753_p4
RrC26691_p1 RrC21145_p1 RrC15385_p1 RrC1448_p4 RrC1840_p2 RrC2385_p2 RrC8646_p1 RrC4733_p1 RrC5392_p3 RrC856_p6 RrC13965_p1 RrC1541_p6 RrC5560_p2 RrC702_p1 RrC3582_p4 RrC260_p6 RrC102_p2 RrC8697_p1 RrC57_p3 RrC5968_p3 RrC3008_p1 RrC3094_p5 RrC15514_p1 RrC5115_p3 RrC1270_p2
RrC89_p2 RrC31066_p1 RrC602_p7 RrC19725_p1 RrC4228_p2 RrC4953_p3 RrC2972_p4 RrC944_p3 RrC3934_p1 RrC21_p7 RrC25258_p1 RrC159_p2 RrC19598_p1 RrC4664_p2 RrC7058_p2 RrC561_p7 RrC3510_p1 RrC19045_p1 RrC5712_p2 RrC8460_p1 RrC9502_p1 RrC13829_p1 RrC13352_p1 RrC299_p6 RrC1545_p7
RrC13789_p1 RrC2867_p5 RrC992_p5 RrC313_p13 RrC2691_p3 RrC8465_p3 RrC8943_p2 RrC9480_p1 RrC659_p4 RrC184_p1 RrC4103_p1 RrC132_p6 RrC3669_p2 RrC2909_p1 RrC98_p12 RrC2318_p3 RrC159_p12 RrC2003_p1 RrC12909_p1 RrC2488_p2 RrC10209_p1 RrC1840_p5 RrC12068_p2 RrC26567_p1 RrC547_p6
RrC725_p4 RrC2936_p4 RrC9473_p1 RrC1249_p3 RrC2059_p1 RrC1007_p3 RrC5961_p1 RrC698_p7 RrC1709_p1 RrC11632_p1 RrC578_p2 RrC22386_p1 RrC14764_p1 RrC26_p9 RrC12290_p1 RrC1833_p2 RrC1874_p5 RrC10266_p1 RrC54385_p1 RrC21574_p1 RrC8472_p1 RrC12109_p1 RrC1749_p1 RrC1567_p3 RrC4217_p2
RrC12402_p2 RrC648_p4 RrC19579_p1 RrC1824_p5 RrC6274_p1 RrC12404_p3 RrC365_p4 RrC256_p3 RrC5710_p3 RrC6869_p1 RrC6747_p1 RrC5254_p2 RrC7363_p3 RrC64_p8 RrC13210_p1 RrC1062_p5 RrC680_p5 RrC5135_p1 RrC170_p4 RrC40_p7 RrC1019_p3 RrC5179_p1 RrC26_p5 RrC3861_p3 RrC5083_p1
RrC11355_p2 RrC40103_p1 RrC16981_p1 RrC3145_p3 RrC31897_p1 RrC11267_p2 RrC8653_p1 RrC24475_p1 RrC11757_p1 RrC8687_p3 RrC6603_p1 RrC7205_p2 RrC2680_p2 RrC3720_p2 RrC5140_p2 RrC21564_p1 RrC885_p3 RrC1013_p8 RrC2329_p1 RrC3699_p2 RrC35608_p1 RrC4023_p3 RrC12490_p2 RrC7353_p1 RrC24199_p1
RrC1772_p5 RrC4378_p2 RrC23662_p1 RrC8401_p1 RrC6809_p2 RrC2428_p3 RrC602_p6 RrC4606_p4 RrC151_p9 RrC12741_p1 RrC6220_p2 RrC25072_p1 RrC3851_p2 RrC5371_p1 RrC4565_p4 RrC2874_p5 RrC9847_p1 RrC12493_p1 RrC1094_p2 RrC4188_p1 RrC5675_p4 RrC12517_p1 RrC3284_p5 RrC28039_p1 RrC18574_p1
RrC4817_p1 RrC1968_p2 RrC614_p2 RrC1975_p1 RrC387_p1 RrC1484_p4 RrC22927_p1 RrC8908_p1 RrC3531_p4 RrC3895_p1 RrC889_p1 RrC4008_p1 RrC13067_p1 RrC2639_p3 RrC797_p3 RrC1325_p1 RrC4287_p2 RrC68_p10 RrC6012_p1 RrC5540_p1 RrC1080_p1 RrC5369_p2 RrC10730_p3 RrC19776_p1 RrC23132_p1
RrC735_p1 RrC2619_p2 RrC2386_p1 RrC10762_p1 RrC14344_p1 RrC9144_p1 RrC296_p7 RrC2300_p5 RrC2002_p1 RrC584_p8 RrC11347_p1 RrC1_p7 RrC3905_p1 RrC794_p4 RrC18871_p1 RrC30692_p1 RrC1106_p1 RrC917_p6 RrC6125_p1 RrC401_p1 RrC7008_p1 RrC5444_p3 RrC2604_p1 RrC3645_p1 RrC30895_p1
RrC7725_p2 RrC1093_p4 RrC16157_p1 RrC4594_p3 RrC14864_p1 RrC1437_p4 RrC16331_p2 RrC4873_p2 RrC3253_p5 RrC9050_p1 RrC10665_p1 RrC13814_p1 RrC4717_p2 RrC18178_p1 RrC18897_p2 RrC5173_p2 RrC8091_p3 RrC21202_p1 RrC12001_p1 RrC15242_p1 RrC3400_p2 RrC15336_p1 RrC465_p1 RrC1273_p2 RrC834_p6
RrC4558_p3 RrC7906_p1 RrC10556_p2 RrC12511_p2 RrC16249_p1 RrC4161_p2 RrC3936_p4 RrC27490_p1 RrC3084_p4 RrC15365_p1 RrC8235_p2 RrC7608_p1 RrC12914_p1 RrC538_p5 RrC850_p3 RrC30942_p1 RrC20387_p1 RrC8600_p4 RrC2978_p1 RrC10617_p2 RrC71_p9 RrC294_p4 RrC7696_p2 RrC206_p11 RrC24090_p1
RrC1_p26 RrC1477_p3 RrC6617_p1 RrC2057_p1 RrC1559_p1 RrC25963_p1 RrC1019_p2 RrC8051_p1 RrC403_p1 RrC2695_p2 RrC29774_p1 RrC68_p4 RrC2400_p2 RrC7847_p1 RrC7626_p2 RrC11137_p1 RrC694_p2 RrC4694_p1 RrC832_p8 RrC4613_p2 RrC842_p7 RrC773_p3 RrC1259_p1 RrC10757_p1 RrC15458_p1
RrC11689_p1 RrC18037_p1 RrC11297_p1 RrC1045_p3 RrC6436_p2 RrC37634_p1 RrC3567_p5 RrC4099_p2 RrC275_p8 RrC1021_p3 RrC21055_p1 RrC30708_p1 RrC8095_p2 RrC908_p8 RrC6908_p1 RrC3124_p4 RrC2130_p4 RrC13448_p1 RrC21162_p1 RrC3768_p1 RrC543_p5 RrC6480_p1 RrC1234_p4 RrC45_p10 RrC4863_p1
RrC3130_p1 RrC1731_p1 RrC20871_p1 RrC2434_p2 RrC65_p5 RrC8871_p1 RrC1952_p3 RrC5585_p3 RrC4393_p1 RrC12606_p1 RrC5942_p3 RrC1254_p1 RrC1213_p5 RrC10747_p1 RrC25_p3 RrC1436_p1 RrC4886_p2 RrC10087_p2 RrC4964_p2 RrC262_p2 RrC95_p7 RrC334_p9 RrC3092_p2 RrC148_p8 RrC8667_p3
RrC877_p5 RrC852_p4 RrC116_p3 RrC398_p2 RrC12362_p2 RrC1258_p3 RrC3804_p4 RrC7855_p1 RrC5731_p2 RrC3620_p3 RrC7595_p1 RrC656_p6 RrC1485_p2 RrC327_p8 RrC5944_p2 RrC16116_p1 RrC3672_p3 RrC6045_p2 RrC11120_p2 RrC3177_p1 RrC100_p3 RrC17101_p1 RrC9299_p1 RrC28468_p1 RrC4837_p1
RrC5735_p2 RrC9862_p2 RrC10163_p1 RrC23136_p1 RrC4476_p4 RrC561_p3 RrC2249_p2 RrC9049_p1 RrC15527_p1 RrC24870_p1 RrC2315_p3 RrC10311_p1 RrC3778_p1 RrC17466_p1 RrC11784_p1 RrC6906_p2 RrC39_p2 RrC9_p8 RrC625_p2 RrC2260_p3 RrC32257_p1 RrC1967_p5 RrC16674_p2 RrC20514_p1 RrC9701_p1
RrC10_p1 RrC9541_p1 RrC6486_p1 RrC1227_p2 RrC128_p11 RrC502_p4 RrC1298_p2 RrC2770_p4 RrC10994_p1 RrC539_p9 RrC12792_p1 RrC502_p5 RrC10931_p2 RrC9462_p1 RrC2510_p4 RrC484_p2 RrC3953_p1 RrC5422_p2 RrC8249_p4 RrC610_p5 RrC8510_p1 RrC21214_p1 RrC13297_p1 RrC18046_p1 RrC1104_p5
RrC3167_p2 RrC4298_p2 RrC999_p6 RrC6384_p2 RrC3919_p1 RrC254_p7 RrC5017_p2 RrC1084_p6 RrC4599_p1 RrC835_p1 RrC23551_p1 RrC239_p4 RrC2797_p1 RrC5595_p2 RrC10297_p1 RrC2568_p1 RrC315_p7 RrC90_p6 RrC16406_p1 RrC6308_p1 RrC416_p2 RrC15041_p1 RrC3976_p2 RrC424_p7 RrC1090_p3
RrC895_p4 RrC12304_p1 RrC15064_p1 RrC3324_p1 RrC6810_p3 RrC9512_p1 RrC693_p1 RrC2458_p4 RrC17518_p2 RrC11345_p1 RrC17042_p2 RrC9209_p1 RrC489_p6 RrC21667_p1 RrC36054_p1 RrC17195_p1 RrC847_p1 RrC875_p6 RrC16831_p1 RrC10164_p2 RrC2029_p2 RrC1919_p2 RrC1476_p4 RrC12473_p2 RrC7114_p2
RrC37462_p1 RrC1191_p4 RrC1787_p2 RrC4633_p1 RrC4723_p2 RrC6043_p1 RrC3521_p3 RrC11066_p1 RrC27768_p1 RrC2778_p1 RrC5652_p1 RrC1951_p2 RrC656_p3 RrC1070_p1 RrC6246_p2 RrC8830_p1 RrC12019_p2 RrC1880_p3 RrC15_p9 RrC164_p6 RrC23216_p1 RrC1897_p1 RrC6352_p2 RrC2539_p4 RrC764_p6
RrC1413_p4 RrC4196_p1 RrC7309_p1 RrC21125_p1 RrC17961_p1 RrC23348_p1 RrC7940_p1 RrC2458_p1 RrC9509_p2 RrC4572_p3 RrC33_p10 RrC1708_p2 RrC37349_p1 RrC4527_p3 RrC13083_p1 RrC265_p7 RrC4774_p2 RrC2863_p1 RrC754_p8 RrC3983_p1 RrC17157_p1 RrC6268_p2 RrC2338_p2 RrC1053_p3 RrC2948_p1
RrC2_p2 RrC158_p7 RrC28628_p1 RrC9789_p1 RrC14250_p1 RrC10596_p1 RrC3962_p3 RrC978_p5 RrC16062_p1 RrC9006_p1 RrC14402_p1 RrC371_p8 RrC273_p3 RrC3217_p2 RrC13040_p1 RrC3391_p1 RrC5482_p3 RrC10492_p2 RrC2644_p1 RrC17776_p2 RrC8034_p2 RrC3330_p2 RrC1913_p4 RrC7113_p1 RrC3600_p1
RrC44914_p1 RrC2632_p5 RrC11624_p1 RrC18985_p1 RrC5107_p2 RrC6899_p2 RrC15824_p1 RrC1090_p4 RrC1998_p3 RrC6598_p1 RrC28453_p1 RrC12329_p1 RrC10108_p3 RrC14683_p2 RrC30277_p1 RrC9454_p2 RrC2544_p3 RrC15917_p1 RrC2377_p4 RrC3646_p2 RrC2577_p3 RrC7586_p1 RrC8827_p3 RrC36986_p1 RrC100_p7
RrC39_p10 RrC5293_p1 RrC100_p12 RrC6902_p2 RrC9636_p1 RrC1054_p3 RrC9728_p1 RrC13299_p1 RrC3719_p3 RrC728_p3 RrC25508_p1 RrC5350_p1 RrC235_p1 RrC1496_p1 RrC19026_p1 RrC7486_p2 RrC7359_p2 RrC13592_p1 RrC4969_p3 RrC17203_p1 RrC530_p1 RrC6965_p2 RrC5034_p1 RrC17879_p1 RrC3542_p5
RrC655_p2 RrC5933_p3 RrC710_p3 RrC8639_p1 RrC17810_p1 RrC14056_p1 RrC5098_p1 RrC6860_p1 RrC4983_p1 RrC719_p2 RrC2129_p3 RrC524_p2 RrC5260_p1 RrC720_p2 RrC2033_p1 RrC1263_p4 RrC16612_p1 RrC1919_p4 RrC16998_p1 RrC3440_p3 RrC11987_p2 RrC6430_p2 RrC7729_p1 RrC9201_p1 RrC917_p4
RrC13617_p1 RrC2058_p3 RrC363_p2 RrC2503_p1 RrC644_p7 RrC20966_p1 RrC1447_p1 RrC6134_p3 RrC3694_p3 RrC978_p1 RrC265_p6 RrC6683_p1 RrC18938_p1 RrC603_p7 RrC892_p4 RrC1948_p5 RrC793_p2 RrC8918_p1 RrC1615_p3 RrC2111_p2 RrC64_p6 RrC10048_p1 RrC10556_p1 RrC2074_p6 RrC630_p2
RrC58_p2 RrC1535_p2 RrC5390_p2 RrC3822_p5 RrC1162_p2 RrC5430_p2 RrC4768_p3 RrC22010_p1 RrC13553_p1 RrC19996_p1 RrC7683_p1 RrC16354_p2 RrC5367_p3 RrC1410_p1 RrC578_p1 RrC4410_p2 RrC11524_p1 RrC1505_p1 RrC1918_p3 RrC1065_p4 RrC10638_p1 RrC2653_p2 RrC3834_p4 RrC38964_p1 RrC6165_p1
RrC31273_p1 RrC5160_p1 RrC11181_p3 RrC1124_p1 RrC21359_p1 RrC906_p6 RrC1493_p3 RrC3551_p2 RrC13633_p1 RrC3628_p1 RrC7356_p1 RrC6655_p1 RrC881_p5 RrC13210_p2 RrC25945_p1 RrC14686_p3 RrC322_p9 RrC266_p5 RrC26360_p1 RrC1801_p2 RrC127_p3 RrC3611_p1 RrC22858_p1 RrC13374_p1 RrC2666_p1
RrC22058_p1 RrC899_p3 RrC1129_p3 RrC6612_p3 RrC5604_p4 RrC3525_p1 RrC487_p3 RrC4435_p2 RrC8798_p1 RrC38_p13 RrC1838_p1 RrC4861_p2 RrC7569_p3 RrC16522_p2 RrC11243_p1 RrC4244_p2 RrC1026_p6 RrC10490_p1 RrC546_p1 RrC21618_p1 RrC3391_p2 RrC13825_p2 RrC2850_p3 RrC16560_p1 RrC2920_p2
RrC2570_p1 RrC1497_p6 RrC2715_p1 RrC11014_p1 RrC4619_p2 RrC3513_p2 RrC499_p6 RrC1763_p1 RrC8889_p2 RrC1636_p3 RrC17_p14 RrC748_p1 RrC1191_p3 RrC33_p11 RrC3953_p2 RrC4812_p1 RrC309_p5 RrC5225_p1 RrC6428_p1 RrC11668_p1 RrC11355_p1 RrC5128_p3 RrC2576_p3 RrC3528_p2 RrC4152_p2
RrC417_p5 RrC229_p10 RrC3094_p3 RrC22064_p1 RrC1441_p3 RrC3258_p5 RrC1277_p2 RrC7049_p2 RrC2080_p5 RrC3728_p3 RrC11726_p2 RrC18393_p1 RrC97_p4 RrC12509_p2 RrC3750_p3 RrC12366_p1 RrC4471_p3 RrC8431_p1 RrC4296_p1 RrC522_p5 RrC174_p9 RrC1336_p6 RrC1092_p1 RrC1078_p8 RrC182_p4
RrC16451_p1 RrC38_p3 RrC19599_p1 RrC166_p4 RrC4563_p4 RrC23113_p1 RrC1705_p4 RrC2010_p3 RrC28757_p1 RrC843_p1 RrC4497_p1 RrC33_p3 RrC13470_p1 RrC3395_p4 RrC15445_p2 RrC4118_p3 RrC1978_p1 RrC3040_p2 RrC4956_p1 RrC942_p2 RrC2269_p2 RrC12106_p1 RrC35746_p1 RrC779_p4 RrC11846_p2
RrC492_p4 RrC5960_p3 RrC4529_p3 RrC16323_p1 RrC718_p7 RrC509_p6 RrC1259_p3 RrC5421_p2 RrC6999_p2 RrC1440_p1 RrC6887_p2 RrC11425_p1 RrC19587_p1 RrC8072_p2 RrC15866_p1 RrC5946_p2 RrC3421_p2 RrC670_p8 RrC22586_p1 RrC18171_p1 RrC77_p1 RrC10958_p1 RrC23867_p1 RrC831_p4 RrC4279_p3
RrC2310_p1 RrC6931_p1 RrC2392_p2 RrC2021_p6 RrC86_p11 RrC1717_p7 RrC1310_p3 RrC3542_p2 RrC28672_p1 RrC1365_p5 RrC9462_p2 RrC12535_p1 RrC780_p4 RrC12311_p1 RrC15592_p1 RrC10353_p1 RrC1975_p3 RrC29242_p1 RrC2212_p4 RrC2636_p3 RrC13118_p1 RrC20279_p1 RrC11195_p1 RrC4206_p2 RrC10496_p2
RrC3375_p1 RrC1589_p5 RrC7187_p2 RrC2059_p3 RrC457_p8 RrC18900_p1 RrC4517_p1 RrC2341_p2 RrC5133_p4 RrC1758_p5 RrC1347_p3 RrC10487_p1 RrC10445_p1 RrC17894_p1 RrC6613_p1 RrC32460_p1 RrC187_p5 RrC13800_p1 RrC15978_p1 RrC2838_p1 RrC6453_p2 RrC12645_p2 RrC1697_p7 RrC2837_p1 RrC267_p6
RrC8535_p2 RrC1495_p2 RrC1679_p1 RrC14088_p1 RrC36153_p1 RrC2458_p6 RrC35616_p1 RrC5_p2 RrC4069_p1 RrC3219_p2 RrC11800_p2 RrC2100_p4 RrC3610_p2 RrC3918_p2 RrC2427_p1 RrC8877_p3 RrC2334_p2 RrC954_p4 RrC1619_p2 RrC19299_p2 RrC21064_p1 RrC2587_p1 RrC11458_p1 RrC2815_p1 RrC8866_p3
RrC2584_p3 RrC3312_p2 RrC157_p5 RrC297_p7 RrC14273_p2 RrC180_p1 RrC6431_p1 RrC5581_p2 RrC8179_p2 RrC14765_p1 RrC3851_p3 RrC10772_p1 RrC12844_p1 RrC7796_p1 RrC5639_p2 RrC21736_p1 RrC797_p5 RrC425_p7 RrC2624_p3 RrC800_p2 RrC44_p9 RrC33720_p1 RrC2152_p3 RrC15713_p1 RrC3211_p2
RrC1149_p5 RrC4727_p3 RrC19862_p1 RrC7428_p2 RrC1056_p5 RrC433_p2 RrC240_p10 RrC2449_p3 RrC556_p8 RrC12961_p1 RrC11417_p1 RrC22684_p1 RrC4741_p1 RrC5473_p2 RrC938_p4 RrC2651_p2 RrC2566_p4 RrC2158_p2 RrC22842_p1 RrC838_p2 RrC1473_p3 RrC796_p5 RrC5684_p1 RrC3983_p4 RrC282_p4
RrC17309_p1 RrC1663_p3 RrC28084_p1 RrC4250_p1 RrC17234_p2 RrC5095_p3 RrC65_p7 RrC3036_p1 RrC2166_p1 RrC568_p7 RrC1372_p5 RrC2508_p1 RrC227_p4 RrC496_p5 RrC2344_p2 RrC17225_p1 RrC1407_p1 RrC2375_p2 RrC5561_p1 RrC305_p5 RrC5600_p1 RrC10497_p1 RrC30919_p1 RrC2912_p4 RrC14348_p1
RrC63_p3 RrC14253_p1 RrC8115_p1 RrC1811_p7 RrC234_p1 RrC1087_p4 RrC1174_p6 RrC8615_p1 RrC2017_p1 RrC2647_p2 RrC5643_p2 RrC2620_p1 RrC694_p3 RrC4860_p1 RrC2814_p2 RrC1137_p1 RrC12138_p1 RrC693_p8 RrC9392_p3 RrC130_p2 RrC161_p4 RrC22443_p1 RrC14514_p1 RrC6880_p1 RrC17714_p2
RrC1056_p3 RrC582_p5 RrC229_p7 RrC433_p6 RrC24043_p1 RrC8230_p1 RrC12662_p2 RrC743_p4 RrC3931_p2 RrC12761_p1 RrC8771_p1 RrC7121_p1 RrC16_p10 RrC1505_p3 RrC8528_p1 RrC1108_p6 RrC7916_p1 RrC26622_p1 RrC3902_p3 RrC1518_p9 RrC6843_p1 RrC13508_p1 RrC8324_p2 RrC5674_p1 RrC453_p6
RrC4794_p1 RrC14137_p1 RrC378_p2 RrC7334_p1 RrC34947_p1 RrC797_p2 RrC15669_p2 RrC8446_p1 RrC4193_p1 RrC356_p6 RrC84_p3 RrC164_p7 RrC550_p3 RrC135_p3 RrC12265_p1 RrC21835_p1 RrC394_p3 RrC9097_p1 RrC13457_p1 RrC1589_p4 RrC16275_p1 RrC1609_p6 RrC6772_p3 RrC8701_p2 RrC233_p5
RrC15037_p1 RrC3586_p4 RrC14930_p2 RrC146_p11 RrC2451_p5 RrC2877_p1 RrC8237_p1 RrC18517_p1 RrC1884_p2 RrC518_p3 RrC1985_p7 RrC15036_p1 RrC514_p4 RrC5611_p1 RrC12154_p1 RrC10214_p1 RrC825_p7 RrC785_p3 RrC13821_p1 RrC2630_p1 RrC15714_p1 RrC11239_p1 RrC160_p2 RrC3023_p3 RrC4656_p1
RrC335_p8 RrC10872_p1 RrC435_p6 RrC1564_p2 RrC1779_p2 RrC2462_p3 RrC5386_p1 RrC2350_p2 RrC13554_p1 RrC3922_p2 RrC1708_p3 RrC2816_p1 RrC4097_p1 RrC534_p5 RrC974_p6 RrC58_p8 RrC6576_p3 RrC1615_p4 RrC10899_p2 RrC1539_p4 RrC4252_p2 RrC2871_p3 RrC4218_p3 RrC3752_p3 RrC3518_p2
RrC8333_p1 RrC3395_p5 RrC3894_p1 RrC647_p8 RrC1377_p2 RrC20692_p1 RrC1924_p6 RrC877_p4 RrC9541_p2 RrC8249_p3 RrC11084_p2 RrC3783_p3 RrC778_p2 RrC3774_p2 RrC23618_p1 RrC20_p9 RrC4037_p2 RrC1286_p2 RrC591_p8 RrC188_p7 RrC3112_p2 RrC2798_p2 RrC2339_p5 RrC9145_p1 RrC12510_p2
RrC14967_p1 RrC30719_p1 RrC5665_p1 RrC121_p7 RrC8914_p1 RrC5218_p1 RrC21777_p1 RrC10913_p1 RrC12834_p1 RrC8022_p1 RrC3674_p3 RrC2679_p1 RrC19123_p1 RrC5279_p1 RrC603_p5 RrC8123_p1 RrC3958_p3 RrC1594_p2 RrC1371_p1 RrC2343_p3 RrC5110_p2 RrC13725_p1 RrC14260_p1 RrC2581_p1 RrC183_p7
RrC4236_p5 RrC4430_p4 RrC34307_p1 RrC3882_p1 RrC2297_p3 RrC4565_p1 RrC241_p7 RrC5244_p1 RrC102_p1 RrC40181_p1 RrC3282_p1 RrC1869_p4 RrC7311_p4 RrC255_p5 RrC2912_p3 RrC1512_p1 RrC2093_p2 RrC2743_p3 RrC710_p7 RrC2466_p1 RrC816_p4 RrC314_p7 RrC145_p6 RrC17264_p1 RrC1919_p1
RrC907_p2 RrC8406_p1 RrC5205_p3 RrC1815_p5 RrC23108_p1 RrC983_p2 RrC299_p4 RrC17028_p1 RrC18477_p1 RrC2281_p2 RrC12787_p1 RrC405_p7 RrC3972_p3 RrC46389_p1 RrC27123_p1 RrC1069_p3 RrC3615_p3 RrC6444_p1 RrC6823_p2
